MapMan bin: RNA biosynthesis > transcriptional regulation > transcription factor (S1Fa)
Species: Cucumis sativus
Database: MapMan bin assignment (MapMan store resource 536)
Identifier: 15.5.31
Parent bin: RNA biosynthesis > transcriptional regulation

Genes assigned to this bin (2):
- csav3_3g035680
- csav3_6g039400
